A KEGG organism pathway
Organism: Orrella daihaiensis (Prokaryotes > Bacteria > Betaproteobacteria > Orrella)
Genes are placed on KEGG's reference pathway by orthology. The organism may not use every step.
Only part of this genome's gene assignments is listed here.

[Reaction sequence 1]
(1) Acetyl-CoA + Oxaloacetate <=> Citrate. Citrate + CoA <=> Acetyl-CoA + H2O + Oxaloacetate (R00351, EC 2.3.3.1, 2.3.3.5). Catalysed by citrate synthase: DHf2319_01955, DHf2319_09240; 2-methylcitrate synthase: prpC (DHf2319_09285).
(2) Citrate <=> cis-Aconitate. Citrate <=> cis-Aconitate + H2O (R01325, EC 4.2.1.3). Catalysed by aconitate hydratase 2 / 2-methylisocitrate dehydratase: acnB (DHf2319_09305); aconitate hydratase A / 2-methylisocitrate dehydratase: acnA (DHf2319_09310).
(3) cis-Aconitate <=> Isocitrate. Isocitrate <=> cis-Aconitate + H2O (R01900, EC 4.2.1.3). Catalysed by aconitate hydratase 2 / 2-methylisocitrate dehydratase: acnB; aconitate hydratase A / 2-methylisocitrate dehydratase: acnA.
(4) Isocitrate => Glyoxylate. Isocitrate <=> Succinate + Glyoxylate (R00479, EC 4.1.3.1). Catalysed by isocitrate/methylisocitrate lyase: aceA (DHf2319_04765).
(5) Acetyl-CoA + Glyoxylate <=> (S)-Malate. (S)-Malate + CoA <=> Acetyl-CoA + H2O + Glyoxylate (R00472, EC 2.3.3.9). Catalysed by malate synthase: DHf2319_09040.
(6) (S)-Malate <=> Oxaloacetate. (S)-Malate + NAD+ <=> Oxaloacetate + NADH + H+ (R00342, EC 1.1.1.37). Catalysed by malate dehydrogenase: DHf2319_09275.

[Further reactions]
  Acetyl-CoA => Acetoacetyl-CoA. 2 Acetyl-CoA <=> CoA + Acetoacetyl-CoA (R00238, EC 2.3.1.9). Catalysed by acetyl-CoA C-acetyltransferase: DHf2319_06465, DHf2319_07790, DHf2319_08625.
  Acetoacetyl-CoA => (R)-3-Hydroxybutanoyl-CoA. (R)-3-Hydroxybutanoyl-CoA + NADP+ <=> Acetoacetyl-CoA + NADPH + H+ (R01977, EC 1.1.1.36). Catalysed by acetoacetyl-CoA reductase: phbB (DHf2319_09180).
  2-Phosphoglycolate => Glycolate. 2-Phosphoglycolate + H2O <=> Glycolate + Orthophosphate (R01334, EC 3.1.3.18). Catalysed by phosphoglycolate phosphatase: DHf2319_08960, DHf2319_12910.
  Glycolate + Oxygen <=> Glyoxylate + Hydrogen peroxide (R00475, EC 1.1.3.15). Catalysed by glycolate dehydrogenase FAD-linked subunit: DHf2319_06740; glycolate dehydrogenase FAD-binding subunit: glcE (DHf2319_06745); glycolate dehydrogenase iron-sulfur subunit: glcF (DHf2319_06750).
  Glyoxylate + L-Glutamate => 2-Oxoglutarate + Glycine. Glycine + 2-Oxoglutarate <=> Glyoxylate + L-Glutamate (R00372, EC 2.6.1.44). Catalysed by alanine-glyoxylate transaminase / serine-glyoxylate transaminase / serine-pyruvate transaminase: DHf2319_03175, DHf2319_05905.
  Glyoxylate => Glycine. L-Alanine + Glyoxylate <=> Pyruvate + Glycine (R00369, EC 2.6.1.44). Catalysed by alanine-glyoxylate transaminase / serine-glyoxylate transaminase / serine-pyruvate transaminase: DHf2319_03175, DHf2319_05905.
  Glycine => L-Serine. 5,10-Methylenetetrahydrofolate + Glycine + H2O <=> Tetrahydrofolate + L-Serine (R00945, EC 2.1.2.1). Catalysed by glycine hydroxymethyltransferase: DHf2319_12055.
  L-Serine + Glyoxylate <=> Hydroxypyruvate + Glycine (R00588, EC 2.6.1.45). Catalysed by alanine-glyoxylate transaminase / serine-glyoxylate transaminase / serine-pyruvate transaminase: DHf2319_03175, DHf2319_05905.
  Hydroxypyruvate => D-Glycerate. D-Glycerate + NAD+ <=> Hydroxypyruvate + NADH + H+ (R01388, EC 1.1.1.29). Catalysed by glycerate dehydrogenase: DHf2319_09375.
  Glycine => Ammonia. Glycine + Tetrahydrofolate + NAD+ <=> 5,10-Methylenetetrahydrofolate + Ammonia + CO2 + NADH + H+ (R01221, EC 1.4.1.27). Catalysed by glycine cleavage system P protein (glycine dehydrogenase): gcvP (DHf2319_02240); dihydrolipoyl dehydrogenase: DHf2319_06105, lpdA (DHf2319_06440), lpdA (DHf2319_09220); glycine cleavage system T protein (aminomethyltransferase): gcvT (DHf2319_02230); glycine cleavage system H protein: gcvH (DHf2319_02235).
  Glycolate => Glyoxylate. Glycolate + Acceptor <=> Glyoxylate + Reduced acceptor (R00476, EC 1.1.99.14). Catalysed by glycolate dehydrogenase FAD-linked subunit: DHf2319_06740; glycolate dehydrogenase FAD-binding subunit: glcE; glycolate dehydrogenase iron-sulfur subunit: glcF.
  Glycolate <=> Glyoxylate. Glycolate + NAD+ <=> Glyoxylate + NADH + H+ (R00717, EC 1.1.1.29). Catalysed by glycerate dehydrogenase: DHf2319_09375.
  D-Glycerate => 2-Phospho-D-glycerate. D-Glycerate + ATP <=> 2-Phospho-D-glycerate + ADP (R08572, EC 2.7.1.165). Catalysed by glycerate 2-kinase: DHf2319_11025.
  Acetate => Acetyl-CoA. ATP + Acetate + CoA <=> AMP + Diphosphate + Acetyl-CoA (R00235, EC 6.2.1.1). Catalysed by acetyl-CoA synthetase: DHf2319_08690, acs (DHf2319_08770).
  N-Formylderivatives => Formate. N-Formyl-L-glutamate + H2O <=> Formate + L-Glutamate (R00525, EC 3.5.1.68). Catalysed by N-formylglutamate deformylase: hutG (DHf2319_03345).
  N-Formylderivatives => Formate. 10-Formyltetrahydrofolate + H2O <=> Formate + Tetrahydrofolate (R00944, EC 3.5.1.10). Catalysed by formyltetrahydrofolate deformylase: purU (DHf2319_04330).
  meso-Tartaric acid <=> 2-Hydroxy-3-oxosuccinate. meso-Tartaric acid + NAD+ <=> 2-Hydroxy-3-oxosuccinate + NADH + H+ (R02545, EC 1.1.1.93). Catalysed by tartrate dehydrogenase/decarboxylase / D-malate dehydrogenase: DHf2319_03005, DHf2319_07490.
  (R,R)-Tartaric acid <=> 2-Hydroxy-3-oxosuccinate. (R,R)-Tartaric acid + NAD+ <=> 2-Hydroxy-3-oxosuccinate + NADH + H+ (R06180, EC 1.1.1.93). Catalysed by tartrate dehydrogenase/decarboxylase / D-malate dehydrogenase: DHf2319_03005, DHf2319_07490.

The pathway described above: Glyoxylate and dicarboxylate metabolism - Orrella daihaiensis
KEGG pathway odh00630
Class: Metabolism > Carbohydrate metabolism

[Modules complete in this genome]
  Glyoxylate cycle (M00012)
  Glycine cleavage system (M00621)
